MapMan bin: RNA biosynthesis > transcriptional regulation > C2C2 transcription factor superfamily > transcription factor (DOF)
Species: Ceratophyllum demersum
Database: MapMan bin assignment (PLAZA 5.0)
Identifier: 15.5.1.5
Parent bin: RNA biosynthesis > transcriptional regulation > C2C2 transcription factor superfamily

Genes assigned to this bin (40):
- CDE01G0258
- CDE01G0724
- CDE01G0750
- CDE02G0152
- CDE02G0599
- CDE02G0852
- CDE02G1306
- CDE02G1580
- CDE02G1980
- CDE02G2481
- CDE02G4033
- CDE04G0473
- CDE04G0649
- CDE04G0707
- CDE04G1426
- CDE04G1677
- CDE04G2723
- CDE04G3247
- CDE04G3782
- CDE05G1008
- CDE05G1979
- CDE05G2872
- CDE06G0704
- CDE06G1104
- CDE06G1316
- CDE06G1771
- CDE07G0007
- CDE07G0443
- CDE07G0545
- CDE07G0686
- CDE08G0601
- CDE08G0718
- CDE08G0946
- CDE09G0076
- CDE09G1278
- CDE10G0901
- CDE10G1244
- CDE11G0006
- CDE12G0275
- CDE12G0889
